Organism: Triticum aestivum
Source: MapMan bin assignment (PLAZA 5.0)

Genes assigned to this bin (30):
- LOC123046698 (probable protein phosphatase 2C 43)
- LOC123050024 (probable protein phosphatase 2C 43)
- LOC123051456 (probable protein phosphatase 2C 72)
- LOC123063748 (probable protein phosphatase 2C 38)
- LOC123068676 (uncharacterized LOC123068676)
- LOC123072915 (probable protein phosphatase 2C 38)
- LOC123085019 (probable protein phosphatase 2C 29)
- LOC123087806 (uncharacterized LOC123087806)
- LOC123093045 (probable protein phosphatase 2C 29)
- LOC123093683 (probable protein phosphatase 2C 28)
- LOC123098328 (probable protein phosphatase 2C 29)
- LOC123098926 (probable protein phosphatase 2C 28)
- LOC123102425 (probable protein phosphatase 2C 78)
- LOC123105110 (probable protein phosphatase 2C 34)
- LOC123105866 (probable protein phosphatase 2C 28)
- LOC123110595 (probable protein phosphatase 2C 78)
- LOC123113402 (probable protein phosphatase 2C 34)
- LOC123114126 (probable protein phosphatase 2C 36)
- LOC123119626 (probable protein phosphatase 2C 78)
- LOC123122920 (probable protein phosphatase 2C 34)
- LOC123123612 (probable protein phosphatase 2C 36)
- LOC123127376 (probable protein phosphatase 2C 72)
- LOC123149682 (probable protein phosphatase 2C 60)
- LOC123156844 (probable protein phosphatase 2C 60)
- LOC123165196 (probable protein phosphatase 2C 60)
- LOC123181572 (probable protein phosphatase 2C 72)
- LOC123186080 (probable protein phosphatase 2C 43)
- TraesCS3D03G1199700
- TraesCS5A03G1126400
- TraesCS5B03G1193400

MapMan bin: Protein modification > phosphorylation > protein serine/threonine phosphatase superfamily > PPM/PP2C Mn/Mg-dependent phosphatase families > clade D phosphatase
Identifier: 18.4.25.2.4
Parent bin: Protein modification > phosphorylation > protein serine/threonine phosphatase superfamily > PPM/PP2C Mn/Mg-dependent phosphatase families
